A KEGG organism pathway
Organism: Cyanothece sp. PCC 7425 (Prokaryotes > Bacteria > Cyanobacteriota > Cyanothece)
Derived from the reference map by orthology, which does not show that the pathway is active here.

## Reactions
  UDP-N-acetyl-alpha-D-glucosamine => UDP-N-acetyl-3-(1-carboxyvinyl)-D-glucosamine. Phosphoenolpyruvate + UDP-N-acetyl-alpha-D-glucosamine <=> UDP-N-acetyl-3-(1-carboxyvinyl)-D-glucosamine + Orthophosphate (R00660, EC 2.5.1.7). Catalysed by UDP-N-acetylglucosamine 1-carboxyvinyltransferase: Cyan7425_2559.
  UDP-N-acetyl-3-(1-carboxyvinyl)-D-glucosamine => UDP-N-acetylmuramate. UDP-N-acetylmuramate + NAD+ <=> UDP-N-acetyl-3-(1-carboxyvinyl)-D-glucosamine + NADH + H+ (R03191, EC 1.3.1.98). Catalysed by UDP-N-acetylmuramate dehydrogenase: Cyan7425_0898.
  UDP-N-acetylmuramate => UDP-N-acetylmuramoyl-L-alanine. ATP + UDP-N-acetylmuramate + L-Alanine <=> ADP + Orthophosphate + UDP-N-acetylmuramoyl-L-alanine (R03193, EC 6.3.2.8). Catalysed by UDP-N-acetylmuramate--alanine ligase: Cyan7425_0897.
  UDP-N-acetylmuramoyl-L-alanine => UDP-N-acetylmuramoyl-L-alanyl-D-glutamate. ATP + UDP-N-acetylmuramoyl-L-alanine + D-Glutamate <=> ADP + Orthophosphate + UDP-N-acetylmuramoyl-L-alanyl-D-glutamate (R02783, EC 6.3.2.9). Catalysed by UDP-N-acetylmuramoylalanine--D-glutamate ligase: Cyan7425_0805.
  UDP-N-acetylmuramoyl-L-alanyl-gamma-D-glutamyl-L-lysine + D-Alanyl-D-alanine => UDPMurNAc(oyl-L-Ala-D-gamma-Glu-L-Lys-D-Ala-D-Ala). ATP + UDP-N-acetylmuramoyl-L-alanyl-gamma-D-glutamyl-L-lysine + D-Alanyl-D-alanine <=> ADP + Orthophosphate + UDPMurNAc(oyl-L-Ala-D-gamma-Glu-L-Lys-D-Ala-D-Ala) (R04573, EC 6.3.2.10). Catalysed by UDP-N-acetylmuramoyl-tripeptide--D-alanyl-D-alanine ligase: Cyan7425_5148.
  UDPMurNAc(oyl-L-Ala-D-gamma-Glu-L-Lys-D-Ala-D-Ala) + di-trans,poly-cis-Undecaprenyl phosphate => MurAc(oyl-L-Ala-D-gamma-Glu-L-Lys-D-Ala-D-Ala)-diphospho-undecaprenol. UDPMurNAc(oyl-L-Ala-D-gamma-Glu-L-Lys-D-Ala-D-Ala) + di-trans,poly-cis-Undecaprenyl phosphate <=> UMP + MurAc(oyl-L-Ala-D-gamma-Glu-L-Lys-D-Ala-D-Ala)-diphospho-undecaprenol (R05629, EC 2.7.8.13). Catalysed by phospho-N-acetylmuramoyl-pentapeptide-transferase: Cyan7425_3894.
  MurAc(oyl-L-Ala-D-gamma-Glu-L-Lys-D-Ala-D-Ala)-diphospho-undecaprenol => Undecaprenyl-diphospho-N-acetylmuramoyl-(N-acetylglucosamine)-L-alanyl-gamma-D-glutamyl-L-lysyl-D-alanyl-D-alanine. MurAc(oyl-L-Ala-D-gamma-Glu-L-Lys-D-Ala-D-Ala)-diphospho-undecaprenol + UDP-N-acetyl-alpha-D-glucosamine <=> Undecaprenyl-diphospho-N-acetylmuramoyl-(N-acetylglucosamine)-L-alanyl-gamma-D-glutamyl-L-lysyl-D-alanyl-D-alanine + UDP (R05662, EC 2.4.1.227). Catalysed by UDP-N-acetylglucosamine--N-acetylmuramyl-(pentapeptide) pyrophosphoryl-undecaprenol N-acetylglucosamine transferase: Cyan7425_1262.
  UDP-N-acetylmuramoyl-L-alanyl-D-glutamate => UDP-N-acetylmuramoyl-L-alanyl-gamma-D-glutamyl-meso-2,6-diaminopimelate. ATP + UDP-N-acetylmuramoyl-L-alanyl-D-glutamate + meso-2,6-Diaminoheptanedioate <=> ADP + Orthophosphate + UDP-N-acetylmuramoyl-L-alanyl-gamma-D-glutamyl-meso-2,6-diaminopimelate (R02788, EC 6.3.2.13). Catalysed by UDP-N-acetylmuramoyl-L-alanyl-D-glutamate--2,6-diaminopimelate ligase: Cyan7425_0619.
  UDP-N-acetylmuramoyl-L-alanyl-gamma-D-glutamyl-meso-2,6-diaminopimelate + D-Alanyl-D-alanine => UDP-N-acetylmuramoyl-L-alanyl-D-glutamyl-6-carboxy-L-lysyl-D-alanyl-D-alanine. ATP + UDP-N-acetylmuramoyl-L-alanyl-gamma-D-glutamyl-meso-2,6-diaminopimelate + D-Alanyl-D-alanine <=> ADP + Orthophosphate + UDP-N-acetylmuramoyl-L-alanyl-D-glutamyl-6-carboxy-L-lysyl-D-alanyl-D-alanine (R04617, EC 6.3.2.10). Catalysed by UDP-N-acetylmuramoyl-tripeptide--D-alanyl-D-alanine ligase: Cyan7425_5148.
  UDP-N-acetylmuramoyl-L-alanyl-D-glutamyl-6-carboxy-L-lysyl-D-alanyl-D-alanine + di-trans,poly-cis-Undecaprenyl phosphate => Undecaprenyl-diphospho-N-acetylmuramoyl-L-alanyl-D-glutamyl-meso-2,6-diaminopimeloyl-D-alanyl-D-alanine. UDP-N-acetylmuramoyl-L-alanyl-D-glutamyl-6-carboxy-L-lysyl-D-alanyl-D-alanine + di-trans,poly-cis-Undecaprenyl phosphate <=> UMP + Undecaprenyl-diphospho-N-acetylmuramoyl-L-alanyl-D-glutamyl-meso-2,6-diaminopimeloyl-D-alanyl-D-alanine (R05630, EC 2.7.8.13). Catalysed by phospho-N-acetylmuramoyl-pentapeptide-transferase: Cyan7425_3894.
  Undecaprenyl-diphospho-N-acetylmuramoyl-L-alanyl-D-glutamyl-meso-2,6-diaminopimeloyl-D-alanyl-D-alanine => Undecaprenyl-diphospho-N-acetylmuramoyl-(N-acetylglucosamine)-L-alanyl-D-glutamyl-meso-2,6-diaminopimeloyl-D-alanyl-D-alanine. Undecaprenyl-diphospho-N-acetylmuramoyl-L-alanyl-D-glutamyl-meso-2,6-diaminopimeloyl-D-alanyl-D-alanine + UDP-N-acetyl-alpha-D-glucosamine <=> Undecaprenyl-diphospho-N-acetylmuramoyl-(N-acetylglucosamine)-L-alanyl-D-glutamyl-meso-2,6-diaminopimeloyl-D-alanyl-D-alanine + UDP (R05032, EC 2.4.1.227). Catalysed by UDP-N-acetylglucosamine--N-acetylmuramyl-(pentapeptide) pyrophosphoryl-undecaprenol N-acetylglucosamine transferase: Cyan7425_1262.
  UDP-N-acetyl-3-(1-carboxyvinyl)-D-glucosamine => UDP-N-acetylmuramate. UDP-N-acetylmuramate + NADP+ <=> UDP-N-acetyl-3-(1-carboxyvinyl)-D-glucosamine + NADPH + H+ (R03192, EC 1.3.1.98). Catalysed by UDP-N-acetylmuramate dehydrogenase: Cyan7425_0898.
  D-Alanine <=> D-Alanyl-D-alanine. ATP + 2 D-Alanine <=> ADP + Orthophosphate + D-Alanyl-D-alanine (R01150, EC 6.3.2.4). Catalysed by D-alanine-D-alanine ligase: Cyan7425_1199.
  trans,trans-Farnesyl diphosphate => di-trans,poly-cis-Undecaprenyl diphosphate. trans,trans-Farnesyl diphosphate + 8 Isopentenyl diphosphate <=> di-trans,poly-cis-Undecaprenyl diphosphate + 8 Diphosphate (R06447, EC 2.5.1.31). Catalysed by undecaprenyl diphosphate synthase: Cyan7425_4700.
  di-trans,poly-cis-Undecaprenyl diphosphate => di-trans,poly-cis-Undecaprenyl phosphate. di-trans,poly-cis-Undecaprenyl diphosphate + H2O <=> di-trans,poly-cis-Undecaprenyl phosphate + Orthophosphate (R05627, EC 3.6.1.27). Catalysed by undecaprenyl-diphosphatase: Cyan7425_3549.

## Other genes on the map
  Cyan7425_1168: penicillin-binding protein 1C [K05367; EC 2.4.99.28]
  Cyan7425_4997: cell cycle protein [K03588; EC 2.4.99.28]
  Cyan7425_4287: rod shape-determining protein RodA [K05837; EC 2.4.99.28]
  Cyan7425_1372: penicillin-binding protein 2 [K05515; EC 3.4.16.4]
  Cyan7425_3749: Peptidoglycan glycosyltransferase [K03587; EC 3.4.16.4]
  Cyan7425_0629: peptidase S13 D-Ala-D-Ala carboxypeptidase C [K07259; EC 3.4.16.4, 3.4.21.-]
  Cyan7425_0687: D-alanyl-D-alanine carboxypeptidase/D-alanyl-D-alanine-endopeptidase [K07259; EC 3.4.16.4, 3.4.21.-]
  Cyan7425_3438: peptidase M15B and M15C DD-carboxypeptidase VanY/endolysin [K07260; EC 3.4.17.14]

Name of this pathway: Peptidoglycan biosynthesis - Cyanothece sp. PCC 7425
KEGG pathway cyn00550
Class: Metabolism > Glycan biosynthesis and metabolism
